Pyruvate metabolism - Streptomyces incarnatus
KEGG pathway sinn00620
Organism: Streptomyces incarnatus (Prokaryotes > Bacteria > Actinomycetota > Streptomyces)
Projected from a reference pathway through KEGG orthologs, so not all of it need apply to this organism.
Class: Metabolism > Carbohydrate metabolism

[Phosphate acetyltransferase-acetate kinase pathway, acetyl-CoA => acetate (module M00579, complete in this genome)]
Step 1: Acetyl-CoA <=> Acetyl phosphate. Acetyl-CoA + Orthophosphate <=> CoA + Acetyl phosphate (R00230, EC 2.3.1.8). Catalysed by phosphate acetyltransferase: ABB07_12040.
Step 2: Acetyl phosphate <=> Acetate. ATP + Acetate <=> ADP + Acetyl phosphate (R00315, EC 2.7.2.1). Catalysed by acetate kinase: ABB07_12045.

[CAM (Crassulacean acid metabolism), dark (module M00168, complete in this genome)]
Step 1: Phosphoenolpyruvate + CO2 => Oxaloacetate. Orthophosphate + Oxaloacetate <=> H2O + Phosphoenolpyruvate + CO2 (R00345, EC 4.1.1.31). Catalysed by phosphoenolpyruvate carboxylase: ABB07_22180.
Step 2: Oxaloacetate <=> (S)-Malate. (S)-Malate + NAD+ <=> Oxaloacetate + NADH + H+ (R00342, EC 1.1.1.37). Catalysed by malate dehydrogenase: ABB07_14795.

[Further reactions]
Pyruvate <=> Acetyl-CoA. 2 Reduced ferredoxin + Acetyl-CoA + CO2 + 2 H+ <=> 2 Oxidized ferredoxin + Pyruvate + CoA (R01196, EC 1.2.7.11). Catalysed by 2-oxoglutarate/2-oxoacid ferredoxin oxidoreductase subunit alpha: ABB07_15950.
Pyruvate + Thiamin diphosphate => 2-(alpha-Hydroxyethyl)thiamine diphosphate. Pyruvate + Thiamin diphosphate <=> 2-(alpha-Hydroxyethyl)thiamine diphosphate + CO2 (R00014, EC 1.2.4.1). Catalysed by pyruvate dehydrogenase E1 component: ABB07_26455, ABB07_27435.
2-(alpha-Hydroxyethyl)thiamine diphosphate + Enzyme N6-(lipoyl)lysine <=> [Dihydrolipoyllysine-residue acetyltransferase] S-acetyldihydrolipoyllysine + Thiamin diphosphate (R03270, EC 1.2.4.1). Catalysed by pyruvate dehydrogenase E1 component: ABB07_26455, ABB07_27435.
Enzyme N6-(dihydrolipoyl)lysine <=> Enzyme N6-(lipoyl)lysine. Enzyme N6-(dihydrolipoyl)lysine + NAD+ <=> Enzyme N6-(lipoyl)lysine + NADH + H+ (R07618, EC 1.8.1.4). Catalysed by dihydrolipoyl dehydrogenase: ABB07_07965, ABB07_27450.
Pyruvate <=> Phosphoenolpyruvate. ATP + Pyruvate + Orthophosphate <=> AMP + Phosphoenolpyruvate + Diphosphate (R00206, EC 2.7.9.1). Catalysed by pyruvate, orthophosphate dikinase: ABB07_25835.
Pyruvate <=> Phosphoenolpyruvate. ATP + Pyruvate + H2O <=> AMP + Phosphoenolpyruvate + Orthophosphate (R00199, EC 2.7.9.2). Catalysed by pyruvate, water dikinase: ABB07_37420.
Phosphoenolpyruvate => Pyruvate. ATP + Pyruvate <=> ADP + Phosphoenolpyruvate (R00200, EC 2.7.1.40). Catalysed by pyruvate kinase: ABB07_12050, ABB07_28305.
Acetyl phosphate => Acetate. Acetyl phosphate + H2O <=> Acetate + Orthophosphate (R00317, EC 3.6.1.7). Catalysed by acylphosphatase: ABB07_11055.
Acetate <=> Acetyl-CoA. ATP + Acetate + CoA <=> ADP + Acetyl-CoA + Orthophosphate (R00229, EC 6.2.1.13). Catalysed by acetate---CoA ligase (ADP-forming): ABB07_21430.
Acetate <=> Acetyl adenylate. ATP + Acetate <=> Diphosphate + Acetyl adenylate (R00316, EC 6.2.1.1). Catalysed by acetyl-CoA synthetase: ABB07_07515, ABB07_17385.
Acetyl adenylate <=> Acetyl-CoA. Acetyl adenylate + CoA <=> AMP + Acetyl-CoA (R00236, EC 6.2.1.1). Catalysed by acetyl-CoA synthetase: ABB07_07515, ABB07_17385.
Acetyl-CoA => Acetoacetyl-CoA. 2 Acetyl-CoA <=> CoA + Acetoacetyl-CoA (R00238, EC 2.3.1.9). Catalysed by acetyl-CoA C-acetyltransferase: ABB07_05095, ABB07_12150, ABB07_22485, ABB07_34575.
Acetyl-CoA => (S)-Malate. (S)-Malate + CoA <=> Acetyl-CoA + H2O + Glyoxylate (R00472, EC 2.3.3.9). Catalysed by malate synthase: ABB07_07280.
(S)-Malate <=> Pyruvate. (S)-Malate + NAD+ <=> Pyruvate + CO2 + NADH + H+ (R00214, EC 1.1.1.38). Catalysed by malate dehydrogenase (oxaloacetate-decarboxylating): ABB07_12775, ABB07_23170.
Pyruvate => Oxaloacetate. ATP + Pyruvate + HCO3- <=> ADP + Orthophosphate + Oxaloacetate (R00344, EC 6.4.1.1). Catalysed by pyruvate carboxylase: ABB07_02335.
Pyruvate => Acetate. Pyruvate + Ubiquinone + H2O <=> Acetate + Ubiquinol + CO2 (R03145, EC 1.2.5.1). Catalysed by pyruvate dehydrogenase (quinone): ABB07_06210.
Acetyl-CoA => Malonyl-CoA. ATP + Acetyl-CoA + HCO3- <=> ADP + Orthophosphate + Malonyl-CoA (R00742, EC 6.4.1.2). Catalysed by acetyl-CoA/propionyl-CoA/long-chain acyl-CoA carboxylase, biotin carboxylase, biotin carboxyl carrier protein: ABB07_14335, ABB07_18340.
Acetyl-CoA => alpha-Isopropylmalate. alpha-Isopropylmalate + CoA <=> Acetyl-CoA + 3-Methyl-2-oxobutanoic acid + H2O (R01213, EC 2.3.3.13). Catalysed by 2-isopropylmalate synthase: ABB07_05695, ABB07_11420, ABB07_25645.
Phosphoenolpyruvate => Pyruvate. Nucleoside triphosphate + Pyruvate <=> NDP + Phosphoenolpyruvate (R02320, EC 2.7.1.40). Catalysed by pyruvate kinase: ABB07_12050, ABB07_28305.
Oxaloacetate <=> Phosphoenolpyruvate. GTP + Oxaloacetate <=> GDP + Phosphoenolpyruvate + CO2 (R00431, EC 4.1.1.32). Catalysed by phosphoenolpyruvate carboxykinase (GTP): ABB07_14095.
Oxaloacetate <=> Phosphoenolpyruvate. ITP + Oxaloacetate <=> IDP + Phosphoenolpyruvate + CO2 (R00726, EC 4.1.1.32). Catalysed by phosphoenolpyruvate carboxykinase (GTP): ABB07_14095.
(S)-Malate <=> Fumarate. (S)-Malate <=> Fumarate + H2O (R01082, EC 4.2.1.2). Catalysed by fumarate hydratase, class I: ABB07_13825; fumarate hydratase, class II: aspA (ABB07_13830).
(S)-Lactate => Acetate. (S)-Lactate + Oxygen <=> Acetate + CO2 + H2O (R00319, EC 1.13.12.4). Catalysed by lactate 2-monooxygenase: ABB07_03040.
Ethanol <=> Acetaldehyde. Ethanol + NADP+ <=> Acetaldehyde + NADPH + H+ (R00746, EC 1.1.1.2). Catalysed by alcohol dehydrogenase (NADP+): ABB07_14240.
Acetaldehyde <=> Acetate. Acetaldehyde + NAD+ + H2O <=> Acetate + NADH + H+ (R00710, EC 1.2.1.3). Catalysed by aldehyde dehydrogenase (NAD+): ABB07_14390, ABB07_17185, ABB07_26725, ABB07_30080, ABB07_34795, ABB07_37995.
Acetaldehyde <=> Acetate. Acetaldehyde + NADP+ + H2O <=> Acetate + NADPH + H+ (R00711, EC 1.2.1.-). Catalysed by aldehyde dehydrogenase: ABB07_32860.
Ethanol <=> Acetaldehyde. Ethanol + NAD+ <=> Acetaldehyde + NADH + H+ (R00754, EC 1.1.1.1). Catalysed by S-(hydroxymethyl)glutathione dehydrogenase / alcohol dehydrogenase: ABB07_26845, ABB07_30085; alcohol dehydrogenase, propanol-preferring: ABB07_24405, ABB07_34915.
(R)-S-Lactoylglutathione => (R)-Lactate. (R)-S-Lactoylglutathione + H2O <=> Glutathione + (R)-Lactate (R01736, EC 3.1.2.6). Catalysed by hydroxyacylglutathione hydrolase: ABB07_31250.

[Modules complete in this genome]
Phosphate acetyltransferase-acetate kinase pathway, acetyl-CoA => acetate (M00579)
CAM (Crassulacean acid metabolism), dark (M00168)
